DNA damage response > base excision repair (BER) > methyladenine-DNA glycosylase (MAG)
Cucumis sativus L., MapMan bin assignment (PLAZA 5.0)

Identifier: 14.5.3
Parent bin: DNA damage response > base excision repair (BER)

Genes assigned to this bin (1):
- CsaV3_3G038650
